L-cysteine biosynthesis in Metarhizium guizhouense ARSEF 977

Class: Amino-acid biosynthesis. Proteins placed by automatic annotation (unreviewed entries).

Sub-pathway: L-cysteine from L-homocysteine and L-serine
Step 1 of 2: cystathionine beta-synthase (EC 4.2.1.22). Genes: MGU_07740 (A0A0B4GDU6)
  L-homocysteine + L-serine = L,L-cystathionine + H2O [RHEA:10112]
